Organism: Pichia inconspicua. Proteins placed by automatic annotation (unreviewed entries).

Sub-pathway: (S)-malate from isocitrate
Step 2 of 2: malate synthase (EC 2.3.3.9). Genes: CANINC_004431 (A0A4T0WWD7)
  glyoxylate + acetyl-CoA + H2O = (S)-malate + CoA + H(+) [RHEA:18181]

Pathway: glyoxylate cycle (carbohydrate metabolism) in Pichia inconspicua.
